EMBL GEMs Denitrobacterium detoxificans NPOH1: Cell Envelope Biosynthesis
Organism: Denitrobacterium detoxificans NPOH1
109 reactions and 35 genes.
The model file names no subsystems; reactions are grouped by the subsystem or pathway that their identifiers have in BiGG, VMH, KEGG or MetaCyc, so a group may be only a fragment of its pathway.

- Acetoacetyl-ACP + H+ + NADPH <=> (3R)-3-Hydroxyacyl-[acyl-carrier protein] + NADP+ in the cytosol. 3-oxoacyl-[acyl-carrier-protein] reductase (n-C4:0) (EC 1.1.1.100), encoded by WP_066660773.1 or WP_066664451.1.
- (3R)-3-Hydroxyacyl-[acyl-carrier protein] => But-2-enoyl-[acyl-carrier protein] + H2O in the cytosol. 3-hydroxyacyl-[acyl-carrier-protein] dehydratase (n-C4:0) (EC 4.2.1.58), encoded by WP_066660779.1.
- But-2-enoyl-[acyl-carrier protein] + H+ + NADH => Butyryl-ACP (n-C4:0ACP) + NAD+ in the cytosol. Enoyl-[acyl-carrier-protein] reductase (NADH) (n-C4:0) (EC 2.3.1.-), encoded by WP_066660768.1.
- Butyryl-ACP (n-C4:0ACP) + H+ + Malonyl-[acyl-carrier protein] => 3-Oxohexanoyl-[acyl-carrier protein] + Acyl carrier protein + CO2 in the cytosol. 3-oxoacyl-[acyl-carrier-protein] synthase (n-C6:0) (EC 2.3.1.86), encoded by WP_066660776.1 or WP_066664787.1.
- 3-Oxohexanoyl-[acyl-carrier protein] + H+ + NADPH <=> (R)-3-Hydroxyhexanoyl-[acyl-carrier protein] + NADP+ in the cytosol. 3-oxoacyl-[acyl-carrier-protein] reductase (n-C6:0) (EC 2.3.1.86), encoded by WP_066660773.1 or WP_066664451.1.
- (R)-3-Hydroxyhexanoyl-[acyl-carrier protein] => H2O + Trans-Hex-2-enoyl-[acyl-carrier protein] in the cytosol. 3-hydroxyacyl-[acyl-carrier-protein] dehydratase (n-C6:0) (EC 4.2.1.59), encoded by WP_066660779.1.
- H+ + NADH + Trans-Hex-2-enoyl-[acyl-carrier protein] => Hexanoyl-ACP (n-C6:0ACP) + NAD+ in the cytosol. Enoyl-[acyl-carrier-protein] reductase (NADH) (n-C6:0) (EC 2.3.1.-), encoded by WP_066660768.1.
- H+ + Hexanoyl-ACP (n-C6:0ACP) + Malonyl-[acyl-carrier protein] => 3-Oxooctanoyl-[acyl-carrier protein] + Acyl carrier protein + CO2 in the cytosol. 3-oxoacyl-[acyl-carrier-protein] synthase (n-C8:0) (EC 2.3.1.86), encoded by WP_066660776.1 or WP_066664787.1.
- 3-Oxooctanoyl-[acyl-carrier protein] + H+ + NADPH <=> (R)-3-Hydroxyoctanoyl-[acyl-carrier protein] + NADP+ in the cytosol. 3-oxoacyl-[acyl-carrier-protein] reductase (n-C8:0) (EC 2.3.1.86), encoded by WP_066660773.1 or WP_066664451.1.
- (R)-3-Hydroxyoctanoyl-[acyl-carrier protein] => H2O + Trans-Oct-2-enoyl-[acyl-carrier protein] in the cytosol. 3-hydroxyacyl-[acyl-carrier-protein] dehydratase (n-C8:0) (EC 4.2.1.59), encoded by WP_066660779.1.
- H+ + NADH + Trans-Oct-2-enoyl-[acyl-carrier protein] => NAD+ + Octanoyl-ACP (n-C8:0ACP) in the cytosol. Enoyl-[acyl-carrier-protein] reductase (NADH) (n-C8:0) (EC 2.3.1.-), encoded by WP_066660768.1.
- H+ + Malonyl-[acyl-carrier protein] + Octanoyl-ACP (n-C8:0ACP) => 3-Oxodecanoyl-[acyl-carrier protein] + Acyl carrier protein + CO2 in the cytosol. 3-oxoacyl-[acyl-carrier-protein] synthase (n-C10:0) (EC 2.3.1.86), encoded by WP_066660776.1 or WP_066664787.1.
- 3-Oxodecanoyl-[acyl-carrier protein] + H+ + NADPH <=> (R)-3-Hydroxydecanoyl-[acyl-carrier protein] + NADP+ in the cytosol. 3-oxoacyl-[acyl-carrier-protein] reductase (n-C10:0) (EC 2.3.1.86), encoded by WP_066660773.1 or WP_066664451.1.
- (R)-3-Hydroxydecanoyl-[acyl-carrier protein] => H2O + Trans-Dec-2-enoyl-[acyl-carrier protein] in the cytosol. 3-hydroxyacyl-[acyl-carrier-protein] dehydratase (n-C10:0) (EC 4.2.1.59), encoded by WP_066660779.1.
- H+ + NADH + Trans-Dec-2-enoyl-[acyl-carrier protein] => Decanoyl-ACP (n-C10:0ACP) + NAD+ in the cytosol. Enoyl-[acyl-carrier-protein] reductase (NADH) (n-C10:0) (EC 2.3.1.-), encoded by WP_066660768.1.
- Decanoyl-ACP (n-C10:0ACP) + H+ + Malonyl-[acyl-carrier protein] => 3-Oxododecanoyl-[acyl-carrier protein] + Acyl carrier protein + CO2 in the cytosol. 3-oxoacyl-[acyl-carrier-protein] synthase (n-C12:0) (EC 2.3.1.86), encoded by WP_066660776.1 or WP_066664787.1.
- 3-Oxododecanoyl-[acyl-carrier protein] + H+ + NADPH <=> (R)-3-Hydroxydodecanoyl-[acyl-carrier protein] + NADP+ in the cytosol. 3-oxoacyl-[acyl-carrier-protein] reductase (n-C12:0) (EC 2.3.1.86), encoded by WP_066660773.1 or WP_066664451.1.
- (R)-3-Hydroxydodecanoyl-[acyl-carrier protein] => H2O + Trans-Dodec-2-enoyl-[acyl-carrier protein] in the cytosol. 3-hydroxyacyl-[acyl-carrier-protein] dehydratase (n-C12:0) (EC 4.2.1.59), encoded by WP_066660779.1.
- H+ + NADH + Trans-Dodec-2-enoyl-[acyl-carrier protein] => Dodecanoyl-ACP (n-C12:0ACP) + NAD+ in the cytosol. Enoyl-[acyl-carrier-protein] reductase (NADH) (n-C12:0) (EC 2.3.1.-), encoded by WP_066660768.1.
- Dodecanoyl-ACP (n-C12:0ACP) + H+ + Malonyl-[acyl-carrier protein] => 3-Oxotetradecanoyl-[acyl-carrier protein] + Acyl carrier protein + CO2 in the cytosol. 3-oxoacyl-[acyl-carrier-protein] synthase (n-C14:0) (EC 2.3.1.86), encoded by WP_066660776.1 or WP_066664787.1.
- 3-Oxotetradecanoyl-[acyl-carrier protein] + H+ + NADPH <=> (R)-3-Hydroxytetradecanoyl-[acyl-carrier protein] + NADP+ in the cytosol. 3-oxoacyl-[acyl-carrier-protein] reductase (n-C14:0) (EC 2.3.1.86), encoded by WP_066660773.1 or WP_066664451.1.
- (R)-3-Hydroxytetradecanoyl-[acyl-carrier protein] => H2O + Trans-Tetradec-2-enoyl-[acyl-carrier protein] in the cytosol. 3-hydroxyacyl-[acyl-carrier-protein] dehydratase (n-C14:0) (EC 4.2.1.59), encoded by WP_066660779.1.
- H+ + NADH + Trans-Tetradec-2-enoyl-[acyl-carrier protein] => Myristoyl-ACP (n-C14:0ACP) + NAD+ in the cytosol. Enoyl-[acyl-carrier-protein] reductase (NADH) (n-C14:0) (EC 2.3.1.-), encoded by WP_066660768.1.
- H+ + Malonyl-[acyl-carrier protein] + Myristoyl-ACP (n-C14:0ACP) => 3-Oxohexadecanoyl-[acyl-carrier protein] + Acyl carrier protein + CO2 in the cytosol. 3-oxoacyl-[acyl-carrier-protein] synthase (n-C16:0) (EC 2.3.1.86), encoded by WP_066660776.1 or WP_066664787.1.
- 3-Oxohexadecanoyl-[acyl-carrier protein] + H+ + NADPH <=> R-3-hydroxypalmitoyl-[acyl-carrier protein] + NADP+ in the cytosol. 3-oxoacyl-[acyl-carrier-protein] reductase (n-C16:0) (EC 2.3.1.86), encoded by WP_066660773.1 or WP_066664451.1.
- R-3-hydroxypalmitoyl-[acyl-carrier protein] => H2O + Trans-Hexadec-2-enoyl-[acyl-carrier protein] in the cytosol. 3-hydroxyacyl-[acyl-carrier-protein] dehydratase (n-C16:0) (EC 4.2.1.59), encoded by WP_066660779.1.
- H+ + NADH + Trans-Hexadec-2-enoyl-[acyl-carrier protein] => NAD+ + Palmitoyl-ACP (n-C16:0ACP) in the cytosol. Enoyl-[acyl-carrier-protein] reductase (NADH) (n-C16:0) (EC 1.3.1.9), encoded by WP_066660768.1.
- H+ + Malonyl-[acyl-carrier protein] + Palmitoyl-ACP (n-C16:0ACP) => 3-Oxooctadecanoyl-[acyl-carrier protein] + Acyl carrier protein + CO2 in the cytosol. 3-oxoacyl-[acyl-carrier-protein] synthase (n-C18:0) (EC 2.3.1.41), encoded by WP_066660776.1 or WP_066664787.1.
- 3-Oxooctadecanoyl-[acyl-carrier protein] + H+ + NADPH <=> (R)-3-Hydroxyoctadecanoyl-[acyl-carrier protein] + NADP+ in the cytosol. 3-oxoacyl-[acyl-carrier-protein] reductase (n-C18:0) (EC 1.1.1.100), encoded by WP_066660773.1 or WP_066664451.1.
- (R)-3-Hydroxyoctadecanoyl-[acyl-carrier protein] => H2O + Trans-octadec-2-enoyl-[acyl-carrier protein] in the cytosol. 3-hydroxyacyl-[acyl-carrier-protein] dehydratase (n-C18:0) (EC 4.2.1.61), encoded by WP_066660779.1.
- H+ + NADH + Trans-octadec-2-enoyl-[acyl-carrier protein] => NAD+ + Octadecanoyl-ACP (n-C18:0ACP) in the cytosol. Enoyl-[acyl-carrier-protein] reductase (NADH) (n-C18:0) (EC 1.3.1.9), encoded by WP_066660768.1.
- Acyl carrier protein + ATP + Tetradecanoate (n-C14:0) => AMP + Myristoyl-ACP (n-C14:0ACP) + Diphosphate in the cytosol. Acyl-[acyl-carrier-protein] synthetase (n-C14:0) (EC 6.2.1.20), encoded by WP_082867841.1 or WP_082867853.1.
- Acyl carrier protein + ATP + Tetradecenoate (n-C14:1) => AMP + Diphosphate + Cis-tetradec-7-enoyl-[acyl-carrier protein] (n-C14:1) in the cytosol. Acyl-[acyl-carrier-protein] synthetase  (n-C14:1) (EC 6.2.1.20), encoded by WP_082867841.1 or WP_082867853.1.
- H+ + Malonyl-[acyl-carrier protein] + Cis-tetradec-7-enoyl-[acyl-carrier protein] (n-C14:1) => 3-oxo-cis-palm-9-eoyl-[acyl-carrier protein] + Acyl carrier protein + CO2 in the cytosol. 3-oxoacyl-[acyl-carrier-protein] synthase (n-C16:1) (EC 2.3.1.41), encoded by WP_066660776.1 or WP_066664787.1.
- 3-oxo-cis-palm-9-eoyl-[acyl-carrier protein] + H+ + NADPH => (R)-3-hydroxy-cis-palm-9-eoyl-[acyl-carrier protein] + NADP+ in the cytosol. 3-oxoacyl-[acyl-carrier-protein] reductase (n-C16:1) (EC 1.1.1.100), encoded by WP_066660773.1 or WP_066664451.1.
- (R)-3-hydroxy-cis-palm-9-eoyl-[acyl-carrier protein] => H2O + Trans-3-cis-9-palmitoleoyl-[acyl-carrier protein] in the cytosol. 3-hydroxyacyl-[acyl-carrier-protein] dehydratase (n-C16:1) (EC 4.2.1.61), encoded by WP_066660779.1.
- H+ + NADH + Trans-3-cis-9-palmitoleoyl-[acyl-carrier protein] => Cis-hexadec-9-enoyl-[acyl-carrier protein] (n-C16:1) + NAD+ in the cytosol. Enoyl-[acyl-carrier-protein] reductase (NADH) (n-C16:1) (EC 1.3.1.9), encoded by WP_066660768.1.
- H+ + Cis-hexadec-9-enoyl-[acyl-carrier protein] (n-C16:1) + Malonyl-[acyl-carrier protein] => 3-oxo-cis-vacc-11-enoyl-[acyl-carrier protein] + Acyl carrier protein + CO2 in the cytosol. 3-oxoacyl-[acyl-carrier-protein] synthase (n-C18:1) (EC 2.3.1.179), encoded by WP_066660776.1 or WP_066664787.1.
- 3-oxo-cis-vacc-11-enoyl-[acyl-carrier protein] + H+ + NADPH => (R)-3-hydroxy-cis-vacc-11-enoyl-[acyl-carrier protein] + NADP+ in the cytosol. 3-oxoacyl-[acyl-carrier-protein] reductase (n-C18:1) (EC 1.1.1.100), encoded by WP_066660773.1 or WP_066664451.1.
- (R)-3-hydroxy-cis-vacc-11-enoyl-[acyl-carrier protein] => H2O + Trans-3-cis-11-vacceoyl-[acyl-carrier protein] in the cytosol. 3-hydroxyacyl-[acyl-carrier-protein] dehydratase (n-C18:1) (EC 4.2.1.61), encoded by WP_066660779.1.
- H+ + NADH + Trans-3-cis-11-vacceoyl-[acyl-carrier protein] => NAD+ + Cis-octadec-11-enoyl-[acyl-carrier protein] (n-C18:1) in the cytosol. Enoyl-[acyl-carrier-protein] reductase (NADH) (n-C18:1) (EC 1.3.1.9), encoded by WP_066660768.1.
- Acyl carrier protein + ATP + Hexadecanoate (n-C16:0) => AMP + Palmitoyl-ACP (n-C16:0ACP) + Diphosphate in the cytosol. Acyl-[acyl-carrier-protein] synthetase  (n-C16:0) (EC 6.2.1.20), encoded by WP_082867841.1 or WP_082867853.1.
- Acyl carrier protein + ATP + Hexadecenoate (n-C16:1) => AMP + Cis-hexadec-9-enoyl-[acyl-carrier protein] (n-C16:1) + Diphosphate in the cytosol. Acyl-[acyl-carrier-protein] synthetase  (n-C16:1), encoded by WP_082867841.1 or WP_082867853.1.
- Acyl carrier protein + ATP + Octadecenoate (n-C18:1) => AMP + Cis-octadec-11-enoyl-[acyl-carrier protein] (n-C18:1) + Diphosphate in the cytosol. Acyl-[acyl-carrier-protein] synthetase  (n-C18:1), encoded by WP_082867841.1 or WP_082867853.1.
- Acyl carrier protein + ATP + Octadecanoate (n-C18:0) => AMP + Octadecanoyl-ACP (n-C18:0ACP) + Diphosphate in the cytosol. Acyl-[acyl-carrier-protein] synthetase  (n-C18:0) (EC 6.2.1.20), encoded by WP_082867841.1 or WP_082867853.1.
- Acyl carrier protein + ATP + Dodecanoate (n-C12:0) => AMP + Dodecanoyl-ACP (n-C12:0ACP) + Diphosphate in the cytosol. Acyl-[acyl-carrier-protein] synthetase  (n-C12:0) (EC 6.2.1.), encoded by WP_082867841.1 or WP_082867853.1.
- Acyl carrier protein + ATP + Decanoate (n-C10:0) => AMP + Decanoyl-ACP (n-C10:0ACP) + Diphosphate in the cytosol. Acyl-[acyl-carrier-protein] synthetase  (n-C10:0) (EC 6.2.1.20), encoded by WP_082867841.1 or WP_082867853.1.
- Acyl carrier protein + ATP + Octanoate (n-C8:0) => AMP + Octanoyl-ACP (n-C8:0ACP) + Diphosphate in the cytosol. Acyl-[acyl-carrier-protein] synthetase  (n-C8:0) (EC 6.2.1.), encoded by WP_082867841.1 or WP_082867853.1.
- Trans-Dec-2-enoyl-[acyl-carrier protein] <=> Cis-dec-3-enoyl-[acyl-carrier protein] (n-C10:1) in the cytosol. Trans-2-decenoyl-ACP isomerase, no gene assigned.
- Cis-dec-3-enoyl-[acyl-carrier protein] (n-C10:1) + H+ + Malonyl-[acyl-carrier protein] => 3-oxo-cis-dodec-5-enoyl-[acyl-carrier protein] + Acyl carrier protein + CO2 in the cytosol. 3-oxoacyl-[acyl-carrier-protein] synthase (n-C12:1) (EC 2.3.1.41), encoded by WP_066660776.1 or WP_066664787.1.
- 3-oxo-cis-dodec-5-enoyl-[acyl-carrier protein] + H+ + NADPH => (R)-3-hydroxy-cis-dodec-5-enoyl-[acyl-carrier protein] + NADP+ in the cytosol. 3-oxoacyl-[acyl-carrier-protein] reductase (n-C12:1) (EC 1.1.1.100), encoded by WP_066660773.1 or WP_066664451.1.
- (R)-3-hydroxy-cis-dodec-5-enoyl-[acyl-carrier protein] => H2O + Trans-3-cis-5-dodecenoyl-[acyl-carrier protein] in the cytosol. 3-hydroxyacyl-[acyl-carrier-protein] dehydratase (n-C12:1) (EC 4.2.1.61), encoded by WP_066660779.1.
- H+ + NADH + Trans-3-cis-5-dodecenoyl-[acyl-carrier protein] => Cis-dodec-5-enoyl-[acyl-carrier protein] (n-C12:1) + NAD+ in the cytosol. Enoyl-[acyl-carrier-protein] reductase (NADH) (n-C12:1) (EC 1.3.1.9), encoded by WP_066660768.1.
- Cis-dodec-5-enoyl-[acyl-carrier protein] (n-C12:1) + H+ + Malonyl-[acyl-carrier protein] => 3-oxo-cis-myristol-7-eoyl-[acyl-carrier protein] + Acyl carrier protein + CO2 in the cytosol. 3-oxoacyl-[acyl-carrier-protein] synthase (n-C14:1) (EC 2.3.1.41), encoded by WP_066660776.1 or WP_066664787.1.
- 3-oxo-cis-myristol-7-eoyl-[acyl-carrier protein] + H+ + NADPH => (R)-3-hydroxy-cis-myristol-7-eoyl-[acyl-carrier protein] + NADP+ in the cytosol. 3-oxoacyl-[acyl-carrier-protein] reductase (n-C14:1) (EC 1.1.1.100), encoded by WP_066660773.1 or WP_066664451.1.
- (R)-3-hydroxy-cis-myristol-7-eoyl-[acyl-carrier protein] => H2O + Trans-3-cis-7-myristoleoyl-[acyl-carrier protein] in the cytosol. 3-hydroxyacyl-[acyl-carrier-protein] dehydratase (n-C14:1) (EC 4.2.1.61), encoded by WP_066660779.1.
- H+ + NADH + Trans-3-cis-7-myristoleoyl-[acyl-carrier protein] => NAD+ + Cis-tetradec-7-enoyl-[acyl-carrier protein] (n-C14:1) in the cytosol. Enoyl-[acyl-carrier-protein] reductase (NADH) (n-C14:1) (EC 1.3.1.9), encoded by WP_066660768.1.
- 2 D-Alanine + ATP <=> ADP + D-Alanyl-D-alanine + H+ + Phosphate in the cytosol. D-alanine-D-alanine ligase (reversible) (EC 6.3.2.4), encoded by WP_066664630.1.
- D-Alanyl-D-alanine + ATP + UDP-N-acetylmuramoyl-L-alanyl-D-gamma-glutamyl-meso-2,6-diaminopimelate => ADP + H+ + Phosphate + UDP-N-acetylmuramoyl-L-alanyl-D-glutamyl-meso-2,6-diaminopimeloyl-D-alanyl-D-alanine in the cytosol. UDP-N-acetylmuramoyl-L-alanyl-D-glutamyl-meso-2,6-diaminopimeloyl-D-alanyl-D-alanine synthetase (EC 6.3.2.10), encoded by WP_066663144.1.
- Undecaprenyl phosphate + UDP-N-acetylmuramoyl-L-alanyl-D-glutamyl-meso-2,6-diaminopimeloyl-D-alanyl-D-alanine => Undecaprenyl-diphospho-N-acetylmuramoyl-L-alanyl-D-glutamyl-meso-2,6-diaminopimeloyl-D-alanyl-D-alanine + UMP in the cytosol. Phospho-N-acetylmuramoyl-pentapeptide-transferase (meso-2,6-diaminopimelate) (EC 2.7.8.13), encoded by WP_066663142.1.
- UDP-N-acetyl-D-glucosamine + Undecaprenyl-diphospho-N-acetylmuramoyl-L-alanyl-D-glutamyl-meso-2,6-diaminopimeloyl-D-alanyl-D-alanine => H+ + Undecaprenyl-diphospho-N-acetylmuramoyl-(N-acetylglucosamine)-L-ala-D-glu-meso-2,6-diaminopimeloyl-D-ala-D-ala + UDP in the cytosol. UDP-N-acetylglucosamine-N-acetylmuramyl-(pentapeptide)pyrophosphoryl-undecaprenol N-acetylglucosamine transferase (EC 2.4.1.227), encoded by WP_066663135.1.
- ATP [cytosol] + CoA [cytosol] + Decanoate (n-C10:0) [periplasm] + H+ [periplasm] => AMP [cytosol] + Decanoyl-CoA (n-C10:0CoA) [cytosol] + H+ [cytosol] + Diphosphate [cytosol]. Fatty-acid-CoA ligase (decanoate transport via vectoral Co-A coupling), encoded by WP_066661270.1 or WP_066661573.1 or WP_066665076.1 or WP_082867841.1 or WP_082867853.1.
- Decanoyl-CoA (n-C10:0CoA) + H2O => CoA + Decanoate (n-C10:0) + H+ in the cytosol. Fatty-acid-CoA thioesterase (decanoate) (EC 3.1.2.2), no gene assigned.
- ATP [cytosol] + CoA [cytosol] + Dodecanoate (n-C12:0) [periplasm] + H+ [periplasm] => AMP [cytosol] + Dodecanoyl-CoA (n-C12:0CoA) [cytosol] + H+ [cytosol] + Diphosphate [cytosol]. Fatty-acid-CoA ligase (dodecanoate transport via vectoral Co-A coupling), encoded by WP_066661270.1 or WP_066661573.1 or WP_066665076.1 or WP_082867841.1 or WP_082867853.1.
- Dodecanoyl-CoA (n-C12:0CoA) + H2O => CoA + Dodecanoate (n-C12:0) + H+ in the cytosol. Fatty-acid-CoA thioesterase (dodecanoate) (EC 3.1.2.2), no gene assigned.
- ATP [cytosol] + CoA [cytosol] + H+ [periplasm] + Tetradecanoate (n-C14:0) [periplasm] => AMP [cytosol] + H+ [cytosol] + Diphosphate [cytosol] + Tetradecanoyl-CoA (n-C14:0CoA) [cytosol]. Fatty-acid-CoA ligase (tetradecanoate transport via vectoral Co-A coupling), encoded by WP_066661270.1 or WP_066661573.1 or WP_066665076.1 or WP_082867841.1 or WP_082867853.1.
- H2O + Tetradecanoyl-CoA (n-C14:0CoA) => CoA + H+ + Tetradecanoate (n-C14:0) in the cytosol. Fatty-acid-CoA thioesterase (tetradecanoate) (EC 3.1.2.2), no gene assigned.
- ATP [cytosol] + CoA [cytosol] + H+ [periplasm] + Tetradecenoate (n-C14:1) [periplasm] => AMP [cytosol] + H+ [cytosol] + Diphosphate [cytosol] + Tetradecenoyl-CoA (n-C14:1CoA) [cytosol]. Fatty-acid-CoA ligase (tetradecenoate transport via vectoral Co-A coupling), encoded by WP_066661270.1 or WP_066665076.1 or WP_082867841.1 or WP_082867853.1.
- H2O + Tetradecenoyl-CoA (n-C14:1CoA) => CoA + H+ + Tetradecenoate (n-C14:1) in the cytosol. Fatty-acid-CoA thioesterase (tetradecenoate), no gene assigned.
- ATP [cytosol] + CoA [cytosol] + H+ [periplasm] + Hexadecanoate (n-C16:0) [periplasm] => AMP [cytosol] + H+ [cytosol] + Palmitoyl-CoA (n-C16:0CoA) [cytosol] + Diphosphate [cytosol]. Fatty-acid-CoA ligase (hexadecanoate transport via vectoral Co-A coupling), encoded by WP_066661270.1 or WP_066661573.1 or WP_066665076.1 or WP_082867841.1 or WP_082867853.1.
- H2O + Palmitoyl-CoA (n-C16:0CoA) => CoA + H+ + Hexadecanoate (n-C16:0) in the cytosol. Fatty-acid-CoA thioesterase (hexadecanoate) (EC 3.1.2.22), no gene assigned.
- ATP [cytosol] + CoA [cytosol] + H+ [periplasm] + Hexadecenoate (n-C16:1) [periplasm] => AMP [cytosol] + H+ [cytosol] + Hexadecenoyl-CoA (n-C16:1CoA) [cytosol] + Diphosphate [cytosol]. Fatty-acid-CoA ligase (hexadecenoate transport via vectoral Co-A coupling), encoded by WP_066661270.1 or WP_066665076.1 or WP_082867841.1 or WP_082867853.1.
- H2O + Hexadecenoyl-CoA (n-C16:1CoA) => CoA + H+ + Hexadecenoate (n-C16:1) in the cytosol. Fatty-acid-CoA thioesterase (hexadecenoate), no gene assigned.
- ATP [cytosol] + CoA [cytosol] + H+ [periplasm] + Octadecanoate (n-C18:0) [periplasm] => AMP [cytosol] + H+ [cytosol] + Diphosphate [cytosol] + Stearoyl-CoA (n-C18:0CoA) [cytosol]. Fatty-acid-CoA ligase (octadecanoate transport via vectoral Co-A coupling), encoded by WP_066661270.1 or WP_066665076.1 or WP_082867841.1 or WP_082867853.1.
- H2O + Stearoyl-CoA (n-C18:0CoA) => CoA + H+ + Octadecanoate (n-C18:0) in the cytosol. Fatty-acid-CoA thioesterase (octadecanoate) (EC 3.1.2.2), no gene assigned.
- ATP [cytosol] + CoA [cytosol] + H+ [periplasm] + Octadecenoate (n-C18:1) [periplasm] => AMP [cytosol] + H+ [cytosol] + Octadecenoyl-CoA (n-C18:1CoA) [cytosol] + Diphosphate [cytosol]. Fatty-acid-CoA ligase (octadecenoate transport via vectoral Co-A coupling), encoded by WP_066661270.1 or WP_066665076.1 or WP_082867841.1 or WP_082867853.1.
- H2O + Octadecenoyl-CoA (n-C18:1CoA) => CoA + H+ + Octadecenoate (n-C18:1) in the cytosol. Fatty-acid-CoA thioesterase (octadecenoate), no gene assigned.
- ATP [cytosol] + CoA [cytosol] + H+ [periplasm] + Hexanoate (n-C6:0) [periplasm] => AMP [cytosol] + H+ [cytosol] + Hexanoyl-CoA (n-C6:0CoA) [cytosol] + Diphosphate [cytosol]. Fatty-acid-CoA ligase (hexanoate transport via vectoral Co-A coupling), encoded by WP_066661270.1 or WP_066661573.1 or WP_066665076.1 or WP_082867841.1 or WP_082867853.1.
- H2O + Hexanoyl-CoA (n-C6:0CoA) => CoA + H+ + Hexanoate (n-C6:0) in the cytosol. Fatty-acid-CoA thioesterase (hexanoate), no gene assigned.
- ATP [cytosol] + CoA [cytosol] + H+ [periplasm] + Octanoate (n-C8:0) [periplasm] => AMP [cytosol] + H+ [cytosol] + Octanoyl-CoA (n-C8:0CoA) [cytosol] + Diphosphate [cytosol]. Fatty-acid-CoA ligase (octanoate transport via vectoral Co-A coupling), encoded by WP_066661270.1 or WP_066661573.1 or WP_066665076.1 or WP_082867841.1 or WP_082867853.1.
- H2O + Octanoyl-CoA (n-C8:0CoA) => CoA + H+ + Octanoate (n-C8:0) in the cytosol. Fatty-acid-CoA thioesterase (octanoate), no gene assigned.
- Acetyl-CoA + D-Glucosamine 1-phosphate => N-Acetyl-D-glucosamine 1-phosphate + CoA + H+ in the cytosol. Glucosamine-1-phosphate N-acetyltransferase (EC 2.3.1.157), encoded by WP_066660854.1.
- N-Acetyl-D-glucosamine 1-phosphate + H+ + UTP => Diphosphate + UDP-N-acetyl-D-glucosamine in the cytosol. UDP-N-acetylglucosamine diphosphorylase (EC 2.7.7.23), encoded by WP_066660854.1.
- Phosphoenolpyruvate + UDP-N-acetyl-D-glucosamine => Phosphate + UDP-N-acetyl-3-O-(1-carboxyvinyl)-D-glucosamine in the cytosol. UDP-N-acetylglucosamine 1-carboxyvinyltransferase (EC 2.5.1.7), encoded by WP_066663829.1.
- H+ + NADPH + UDP-N-acetyl-3-O-(1-carboxyvinyl)-D-glucosamine => NADP+ + UDP-N-acetylmuramate in the cytosol. UDP-N-acetylenolpyruvoylglucosamine reductase (EC 1.3.1.98), encoded by WP_066663130.1 or WP_082867903.1.
- L-Alanine + ATP + UDP-N-acetylmuramate => ADP + H+ + Phosphate + UDP-N-acetylmuramoyl-L-alanine in the cytosol. UDP-N-acetylmuramoyl-L-alanine synthetase (EC 6.3.2.8), encoded by WP_066663133.1.
- ATP + D-Glutamate + UDP-N-acetylmuramoyl-L-alanine => ADP + H+ + Phosphate + UDP-N-acetylmuramoyl-L-alanyl-D-glutamate in the cytosol. UDP-N-acetylmuramoyl-L-alanyl-D-glutamate synthetase (EC 6.3.2.9), encoded by WP_066663140.1.
- Meso-2,6-Diaminoheptanedioate + ATP + UDP-N-acetylmuramoyl-L-alanyl-D-glutamate => ADP + H+ + Phosphate + UDP-N-acetylmuramoyl-L-alanyl-D-gamma-glutamyl-meso-2,6-diaminopimelate in the cytosol. UDP-N-acetylmuramoyl-L-alanyl-D-glutamyl-meso-2,6-diaminopimelate synthetase (EC 6.3.2.13), encoded by WP_066663147.1.
- CTP + D-Glucose 1-phosphate + H+ <=> Diphosphate + CDP-glucose in the cytosol. Alpha-D-glucose cytidylyltransferase (EC 2.7.7.33), no gene assigned.
- CDP-glucose => H2O + CDP-4-dehydro-6-deoxy-D-glucose in the cytosol. CDP glucose 4 6 dehydratase (EC 4.2.1.45), no gene assigned.
- H+ + NADH + CDP-4-dehydro-6-deoxy-D-glucose => H2O + NAD+ + CDP-4-dehydro-3-6-dideoxy-D-glucose in the cytosol. CDP 4 dehydro 6 deoxyglucose reductase, no gene assigned.
- H+ + NADH + CDP-4-dehydro-3-6-dideoxy-D-glucose => NAD+ + CDP-abequose in the cytosol. CDP abequose synthase, no gene assigned.
- DTTP + D-Glucose 1-phosphate + H+ => DTDPglucose + Diphosphate in the cytosol. Glucose-1-phosphate thymidylyltransferase (EC 2.7.7.24), encoded by WP_066661881.1 or WP_066661884.1.
- DTDPglucose => DTDP-4-dehydro-6-deoxy-D-glucose + H2O in the cytosol. DTDPglucose 4,6-dehydratase (EC 4.2.1.46), encoded by WP_066661170.1 or WP_066661888.1.
- DTDP-4-dehydro-6-deoxy-D-glucose => DTDP-4-dehydro-6-deoxy-L-mannose in the cytosol. DTDP-4-dehydrorhamnose 3,5-epimerase (EC 5.1.3.13), encoded by WP_066661893.1.
- DTDP-4-dehydro-6-deoxy-L-mannose + H+ + NADPH => DTDP-L-rhamnose + NADP+ in the cytosol. DTDP-4-dehydrorhamnose reductase (EC 1.1.1.133), encoded by WP_066661887.1.
- D-Glucose 1-phosphate + H+ + UTP => Diphosphate + UDPglucose in the cytosol. UTP-glucose-1-phosphate uridylyltransferase (irreversible) (EC 2.7.7.9), encoded by WP_066661159.1.
- H2O + 2 NAD+ + UDPglucose => 3 H+ + 2 NADH + UDP-D-glucuronate in the cytosol. UDPglucose 6-dehydrogenase (EC 1.1.1.22), encoded by WP_066660453.1.
- D-Fructose 6-phosphate + L-Glutamine => D-Glucosamine 6-phosphate + L-Glutamate in the cytosol. Glutamine-fructose-6-phosphate transaminase (EC 2.6.1.16), encoded by WP_066661079.1.
- D-Glucosamine 1-phosphate <=> D-Glucosamine 6-phosphate in the cytosol. Phosphoglucosamine mutase (EC 5.4.2.10), encoded by WP_066660827.1.
- D-Glutamate <=> L-Glutamate in the cytosol. Glutamate racemase (EC 5.1.1.3), encoded by WP_066662026.1.
- GDP + H+ + D-Mannose 1-phosphate => GDP-D-mannose + Phosphate in the cytosol. Mannose-1-phosphate guanylyltransferase (GDP) (EC 2.7.7.22), no gene assigned.
- H2O + Two disacharide linked murein units, pentapeptide crosslinked tetrapeptide (A2pm->D-ala) (middle of chain) => D-Alanine + Two disacharide linked murein units, tetrapeptide corsslinked tetrapeptide (A2pm->D-ala) (middle of chain) in the extracellular space. Murein D,D-carboxypeptidase (murein5px4p) (periplasm) (EC 3.4.16.4), encoded by WP_082867883.1.
- H2O + Three disacharide linked murein units (pentapeptide crosslinked tetrapeptide (A2pm->D-ala) tetrapeptide corsslinked tetrapeptide (A2pm->D-ala)) (middle of chain) => D-Alanine + Three disacharide linked murein units (tetrapeptide crosslinked tetrapeptide (A2pm->D-ala) & tetrapeptide corsslinked tetrapeptide (A2pm->D-ala)) (middle of chain) in the extracellular space. Murein D,D-carboxypeptidase (murein5px4px4p) (periplasm) (EC 3.4.16.4), encoded by WP_082867883.1.
- H2O + Two linked disacharide pentapeptide murein units (uncrosslinked, middle of chain) => D-Alanine + Two linked disacharide pentapeptide and tetrapeptide murein units (uncrosslinked, middle of chain) in the extracellular space. Murein D,D-carboxypeptidase (murein5p5p) (periplasm) (EC 3.4.16.4), encoded by WP_082867883.1.
- H2O + Two linked disacharide pentapeptide and tetrapeptide murein units (uncrosslinked, middle of chain) => D-Alanine + Two linked disacharide tetrapeptide murein units (uncrosslinked, middle of chain) in the extracellular space. Murein D,D-carboxypeptidase (murein5p4p) (periplasm) (EC 3.4.16.4), encoded by WP_082867883.1.
- H2O + Two linked disacharide pentapeptide and tripeptide murein units (uncrosslinked, middle of chain) => D-Alanine + Two linked disacharide tetrapeptide and tripeptide murein units (uncrosslinked, middle of chain) in the extracellular space. Murein D,D-carboxypeptidase (murein5p3p) (periplasm) (EC 3.4.16.4), encoded by WP_082867883.1.
- Acetyl-CoA + Undecaprenyl diphosphate galactose-rhamnose-mannose-abequose => CoA + Undecaprenyl diphosphate galactose-rhamnose-mannose-abequose-acetyl in the cytosol. O-antigen Acetyl-Transferase, no gene assigned.
- H2O + Undecaprenyl diphosphate => H+ + Phosphate + Undecaprenyl phosphate in the cytosol. Undecaprenyl-diphosphatase, encoded by WP_082867965.1.

Genes: WP_066660779.1, WP_066660773.1, WP_066664451.1, WP_066660776.1, WP_066664787.1, WP_082867841.1, WP_082867853.1, WP_066664630.1, WP_066660768.1, WP_066661270.1, WP_066661573.1, WP_066665076.1, WP_066660854.1, WP_066661881.1, WP_066661884.1, WP_066661159.1, WP_066661079.1, WP_066662026.1, WP_082867883.1, WP_066663142.1, WP_066660827.1, WP_066661893.1, WP_066661887.1, WP_066661170.1, WP_066661888.1, WP_066663147.1, WP_066663829.1, WP_066663135.1, WP_066663140.1, WP_066663133.1, WP_066663130.1, WP_082867903.1, WP_082867965.1, WP_066660453.1, WP_066663144.1